# Novobiocin biosynthesis - Flavobacterium psychrophilum CSF259-93
KEGG pathway fpc00401
Organism: Flavobacterium psychrophilum CSF259-93 (Prokaryotes > Bacteria > Bacteroidota > Flavobacterium)
The steps and any description are KEGG's general ones. This genome's genes are matched to them by orthology.
Class: Metabolism > Biosynthesis of other secondary metabolites

Reactions
L-Tyrosine <=> 3-(4-Hydroxyphenyl)pyruvate. L-Tyrosine + 2-Oxoglutarate <=> 3-(4-Hydroxyphenyl)pyruvate + L-Glutamate (R00734, EC 2.6.1.1, 2.6.1.9). Catalysed by aspartate aminotransferase: FPSM_00449, FPSM_01111; histidinol-phosphate aminotransferase: FPSM_01358.
